Organism: Candidatus Avelusimicrobium gallicola. Proteins placed by automatic annotation (unreviewed entries).

Sub-pathway: D-glyceraldehyde 3-phosphate and acetaldehyde from 2-deoxy-alpha-D-ribose 1-phosphate
Step 2 of 2: deoxyribose-phosphate aldolase (EC 4.1.2.4). Genes: deoC (B5F75_06365, A0A1Y4DH33)
  2-deoxy-D-ribose 5-phosphate = D-glyceraldehyde 3-phosphate + acetaldehyde [RHEA:12821]

Pathway: 2-deoxy-D-ribose 1-phosphate degradation (carbohydrate degradation) in Candidatus Avelusimicrobium gallicola.
